Cellulose degradation in Collybiopsis luxurians FD-317 M1

Class: Glycan metabolism. Proteins placed by automatic annotation (unreviewed entries).

Other members. Genes: GYMLUDRAFT_71965 (A0A0D0C6Q4), GYMLUDRAFT_225295 (A0A0D0CEV3), GYMLUDRAFT_263044 (A0A0D0CQ80)
